Protein biosynthesis > translation elongation > eEF2 mRNA-translocation factor activity > regulatory eEF2 diphthamide-modification > diphthamide biosynthesis protein (DPH1)
Dioscorea dumetorum, MapMan bin assignment (PLAZA 5.0)

Identifier: 17.5.2.2.1
Parent bin: Protein biosynthesis > translation elongation > eEF2 mRNA-translocation factor activity > regulatory eEF2 diphthamide-modification

Genes assigned to this bin (1):
- DDU689G0002
